XMP biosynthesis via de novo pathway in Inhella inkyongensis

Class: Purine metabolism. Proteins placed by automatic annotation (unreviewed entries).

Sub-pathway: XMP from IMP
Step 1 of 1: IMP dehydrogenase (EC 1.1.1.205). Genes: guaB (HNQ51_003331, A0A840SCC1)
  IMP + NAD(+) + H2O = XMP + NADH + H(+) [RHEA:11708]
